Vesicle trafficking > post-Golgi trafficking > target membrane fusion > membrane fusion complexes > Qb-type SNARE components > Sec20-group component
Oropetium thomaeum, MapMan bin assignment (PLAZA 5.0)

Identifier: 22.3.5.1.2.5
Parent bin: Vesicle trafficking > post-Golgi trafficking > target membrane fusion > membrane fusion complexes > Qb-type SNARE components

Genes assigned to this bin (2):
- Ot_Un198_gn40745
- Ot_Chr6_gn36868
